Solute transport > porins > outer membrane porin (OEP23)
Avicennia marina, MapMan bin assignment (PLAZA 5.0)

Identifier: 24.4.3
Parent bin: Solute transport > porins

Genes assigned to this bin (1):
- MSTRG.15590
